Organism: Lentzea aerocolonigenes. Proteins placed by automatic annotation (unreviewed entries).

Member: glycerol-3-phosphate dehydrogenase [NAD(P)(+)] (EC 1.1.1.94); glycerol-3-phosphate dehydrogenase (NAD(+)) (EC 1.1.1.8). Genes: gpsA (UK23_07435, A0A0F0HAF0)
  sn-glycerol 3-phosphate + NAD(+) = dihydroxyacetone phosphate + NADH + H(+) [RHEA:11092]
  sn-glycerol 3-phosphate + NADP(+) = dihydroxyacetone phosphate + NADPH + H(+) [RHEA:11096]

Pathway: glycerophospholipid metabolism (membrane lipid metabolism) in Lentzea aerocolonigenes.
